Organism: Rattus norvegicus (translated from human by orthology)

Regulation collected from pathway and interaction resources:
Nherf1 (Na(+)/H(+) exchange regulatory cofactor NHE-RF1) acts on [this gene product] [DOMINO, HPRD, LMPID, Lit-BM-17, PDZBase, SPIKE; PMID 9671706]
Binding partners, no direction known: Adora1 [HPRD, SPIKE; PMID 11390975, 16713569]

Target: P2ry1
Identifier: P49651
Protein name: P2Y purinoceptor 1